Organism: Nitrosococcus wardiae. Proteins placed by automatic annotation (unreviewed entries).

Sub-pathway: (S)-dihydroorotate from bicarbonate
Step 1 of 3: carbamoyl-phosphate synthase (glutamine-hydrolyzing) (EC 6.3.5.5); glutaminase (EC 3.5.1.2). Genes: carA (E3U44_02975, A0A4P7C219)
  hydrogencarbonate + L-glutamine + 2 ATP + H2O = carbamoyl phosphate + L-glutamate + 2 ADP + phosphate + 2 H(+) [RHEA:18633]
  L-glutamine + H2O = L-glutamate + NH4(+) [RHEA:15889]
Step 1 of 3: carbamoyl-phosphate synthase (glutamine-hydrolyzing) (EC 6.3.5.5); carbamoyl-phosphate synthase (ammonia) (EC 6.3.4.16). Genes: carB (E3U44_02970, A0A4P7BYM5)
  hydrogencarbonate + L-glutamine + 2 ATP + H2O = carbamoyl phosphate + L-glutamate + 2 ADP + phosphate + 2 H(+) [RHEA:18633]
  hydrogencarbonate + NH4(+) + 2 ATP = carbamoyl phosphate + 2 ADP + phosphate + 2 H(+) [RHEA:18029]
Step 2 of 3: aspartate carbamoyltransferase (EC 2.1.3.2). Genes: pyrB (E3U44_05560, A0A4P7BY17)
  carbamoyl phosphate + L-aspartate = N-carbamoyl-L-aspartate + phosphate + H(+) [RHEA:20013]
Step 3 of 3: dihydroorotase (EC 3.5.2.3). Genes: pyrC (E3U44_01015, A0A4P7BVN4)
  (S)-dihydroorotate + H2O = N-carbamoyl-L-aspartate + H(+) [RHEA:24296]

Sub-pathway: UMP from orotate
Step 1 of 2: orotate phosphoribosyltransferase (EC 2.4.2.10). Genes: pyrE (E3U44_03370, A0A4P7BX06)
  orotidine 5'-phosphate + diphosphate = orotate + 5-phospho-alpha-D-ribose 1-diphosphate [RHEA:10380]
Step 2 of 2: orotidine-5'-phosphate decarboxylase (EC 4.1.1.23). Genes: pyrF (E3U44_08975, A0A4P7BWY8)
  orotidine 5'-phosphate + H(+) = UMP + CO2 [RHEA:11596]

Not placed at a step:
Member. Genes: pyrD (E3U44_06905, A0A4P7BYK6)
  (S)-dihydroorotate + A = orotate + AH2 [RHEA:18073]
Other members. Genes: E3U44_08455 (A0A4P7C171)

Pathway: UMP biosynthesis via de novo pathway (pyrimidine metabolism) in Nitrosococcus wardiae.
